Nicotinate and nicotinamide metabolism in unclassified Clostridioides (metagenomic species pangenome msp_1908)
Subsystem of Gut microbiome atlas model msp_1908, a genome-scale metabolic model of unclassified Clostridioides (metagenomic species pangenome msp_1908). It holds 9 reactions.
The model file names no subsystems; reactions are grouped by the subsystem or pathway that their identifiers have in BiGG, VMH, KEGG or MetaCyc, so a group may be only a fragment of its pathway.

1. L-aspartate oxidase, EC 1.4.3.16
   O2 + L-Aspartate => H2O2 + H+ + Iminoaspartate  (cytosol)

2. Nicotinamide-D-ribonucleotide amidohydrolase, EC 3.5.1.42
   H2O + Nicotinamide ribonucleotide => NH3 + Nicotinate ribonucleotide  (cytosol)

3. Nicotinate D-ribonucleotide:pyrophosphate phosphoribosyltransferase, EC 2.4.2.11
   PPi + Nicotinate ribonucleotide <=> H+ + PRPP + Niacin  (cytosol)

4. Nicotinate D-ribonucleoside:orthophosphate ribosyltransferase, EC 2.4.2.1
   Phosphate + Nicotinate D-ribonucleoside <=> Niacin + Ribose 1-phosphate  (cytosol)

5. N-Ribosylnicotinamide:orthophosphate ribosyltransferase, EC 2.4.2.1
   Phosphate + N-Ribosylnicotinamide <=> Nicotinamide + Ribose 1-phosphate  (cytosol)

6. ATP:nicotinamide-nucleotide adenylyltransferase, EC 2.7.7.1, 2.7.7.18
   ATP + Nicotinate ribonucleotide <=> PPi + Deamido-NAD  (cytosol)

7. Deamido-NAD+:L-glutamine amido-ligase (AMP-forming), EC 6.3.5.1
   H2O + ATP + L-Glutamine + Deamido-NAD => NAD + PPi + AMP + L-Glutamate  (cytosol)

8. Nicotinate D-ribonucleotide phosphohydrolase, EC 3.1.3.5
   H2O + Nicotinate ribonucleotide => Phosphate + H+ + Nicotinate D-ribonucleoside  (cytosol)

9. Nicotinamide ribonucleotide phosphohydrolase, EC 3.1.3.5
   H2O + Nicotinamide ribonucleotide => Phosphate + H+ + N-Ribosylnicotinamide  (cytosol)